Alpha-ribazole biosynthesis in Intrasporangium calvum DSM 43043

Class: Nucleoside biosynthesis. Proteins placed by automatic annotation (unreviewed entries).

Sub-pathway: alpha-ribazole from 5,6-dimethylbenzimidazole
Step 1 of 2: nicotinate-nucleotide--dimethylbenzimidazole phosphoribosyltransferase (EC 2.4.2.21). Genes: cobT (Intca_0679, E6SAH4)
  5,6-dimethylbenzimidazole + nicotinate beta-D-ribonucleotide = alpha-ribazole 5'-phosphate + nicotinate + H(+) [RHEA:11196]
